Folate biosynthesis - Chryseobacterium capnotolerans
KEGG pathway ccao00790
Organism: Chryseobacterium capnotolerans (Prokaryotes > Bacteria > Bacteroidota > Chryseobacterium)
Genes are placed on KEGG's reference pathway by orthology. The organism may not use every step.
Class: Metabolism > Metabolism of cofactors and vitamins

[Tetrahydrofolate biosynthesis, GTP => THF (module M00126, partly present)]
(1) GTP => Formamidopyrimidine nucleoside triphosphate. GTP + H2O <=> Formamidopyrimidine nucleoside triphosphate (R00428, EC 3.5.4.16). Catalysed by GTP cyclohydrolase IA: folE (H5J24_19770).
(2) Formamidopyrimidine nucleoside triphosphate => 2,5-Diaminopyrimidine nucleoside triphosphate. Formamidopyrimidine nucleoside triphosphate + H2O <=> 2,5-Diaminopyrimidine nucleoside triphosphate + Formate (R05046, EC 3.5.4.16). Catalysed by GTP cyclohydrolase IA: folE.
(3) 2,5-Diaminopyrimidine nucleoside triphosphate <=> 2,5-Diamino-6-(5'-triphosphoryl-3',4'-trihydroxy-2'-oxopentyl)-amino-4-oxopyrimidine (R05048, EC 3.5.4.16). Catalysed by GTP cyclohydrolase IA: folE.
(4) 2,5-Diamino-6-(5'-triphosphoryl-3',4'-trihydroxy-2'-oxopentyl)-amino-4-oxopyrimidine => 7,8-Dihydroneopterin 3'-triphosphate. 7,8-Dihydroneopterin 3'-triphosphate + H2O <=> 2,5-Diamino-6-(5'-triphosphoryl-3',4'-trihydroxy-2'-oxopentyl)-amino-4-oxopyrimidine (R04639, EC 3.5.4.16). Catalysed by GTP cyclohydrolase IA: folE.
(5) 7,8-Dihydroneopterin 3'-triphosphate => Dihydroneopterin phosphate. Reaction R04638. No gene is listed for this step.
(6) Dihydroneopterin phosphate => 7,8-Dihydroneopterin. Reaction R04621. No gene is listed for this step.
  Alternative to steps 5-6: 7,8-Dihydroneopterin 3'-triphosphate => 7,8-Dihydroneopterin. 7,8-Dihydroneopterin 3'-triphosphate + 3 H2O <=> 7,8-Dihydroneopterin + 3 Orthophosphate (R04620, EC 3.1.3.1). Catalysed by alkaline phosphatase: H5J24_00100; alkaline phosphatase D: H5J24_18545.
(7) 7,8-Dihydroneopterin => 6-(Hydroxymethyl)-7,8-dihydropterin. 7,8-Dihydroneopterin <=> Glycolaldehyde + 6-(Hydroxymethyl)-7,8-dihydropterin (R03504, EC 4.1.2.25). Catalysed by 7,8-dihydroneopterin aldolase/epimerase/oxygenase: folB (H5J24_02140).
(8) 6-(Hydroxymethyl)-7,8-dihydropterin => 6-Hydroxymethyl-7,8-dihydropterin diphosphate. Reaction R03503. No gene is listed for this step.
(9) From the product of step 7: 6-(Hydroxymethyl)-7,8-dihydropterin => Dihydropteroate. Reaction R03066. No gene is listed for this step.
(10) From the product of step 8: 6-Hydroxymethyl-7,8-dihydropterin diphosphate => Dihydropteroate. Reaction R03067. No gene is listed for this step.
(11) Dihydropteroate => Dihydrofolate. ATP + Dihydropteroate + L-Glutamate <=> ADP + Orthophosphate + Dihydrofolate (R02237, EC 6.3.2.12, 6.3.2.17). Catalysed by dihydrofolate synthase / folylpolyglutamate synthase: H5J24_22495.
(12) Dihydrofolate <=> Tetrahydrofolate. Tetrahydrofolate + NAD+ <=> Dihydrofolate + NADH + H+ (R00936, EC 1.5.1.3). Catalysed by dihydrofolate reductase: H5J24_18915. Alternatively: Tetrahydrofolate + NADP+ <=> Dihydrofolate + NADPH + H+ (R00939, EC 1.5.1.3). Catalysed by dihydrofolate reductase: H5J24_18915.

[PreQ1 biosynthesis, GTP => 7-Aminomethyl-7-deazaguanine (module M00988, partly present)]
(1) GTP => Formamidopyrimidine nucleoside triphosphate. Reaction R00428 (folE), as in step 1 of module M00126.
(2) Formamidopyrimidine nucleoside triphosphate => 2,5-Diaminopyrimidine nucleoside triphosphate. Reaction R05046 (folE), as in step 2 of module M00126.
(3) 2,5-Diaminopyrimidine nucleoside triphosphate => 2,5-Diamino-6-(5'-triphosphoryl-3',4'-trihydroxy-2'-oxopentyl)-amino-4-oxopyrimidine. Reaction R05048 (folE), as in step 3 of module M00126.
(4) 2,5-Diamino-6-(5'-triphosphoryl-3',4'-trihydroxy-2'-oxopentyl)-amino-4-oxopyrimidine => 7,8-Dihydroneopterin 3'-triphosphate. Reaction R04639 (folE), as in step 4 of module M00126.
(5) 7,8-Dihydroneopterin 3'-triphosphate => 6-Carboxy-5,6,7,8-tetrahydropterin. 7,8-Dihydroneopterin 3'-triphosphate + H2O <=> 6-Carboxy-5,6,7,8-tetrahydropterin + Acetaldehyde + Triphosphate (R09959, EC 4.1.2.50). Catalysed by 6-pyruvoyltetrahydropterin/6-carboxytetrahydropterin synthase: H5J24_02640.
(6) 6-Carboxy-5,6,7,8-tetrahydropterin => 7-Carboxy-7-carbaguanine. 6-Carboxy-5,6,7,8-tetrahydropterin <=> 7-Carboxy-7-carbaguanine + Ammonia (R10002, EC 4.3.99.3). Catalysed by 7-carboxy-7-deazaguanine synthase: H5J24_23960.
(7) 7-Carboxy-7-carbaguanine => 7-Cyano-7-carbaguanine. Reaction R09978. No gene is listed for this step.
(8) 7-Cyano-7-carbaguanine => 7-Aminomethyl-7-carbaguanine. Reaction R07605. No gene is listed for this step.

[Molybdenum cofactor biosynthesis, GTP => molybdenum cofactor (module M00880, partly present)]
(1) GTP => (8S)-3',8-Cyclo-7,8-dihydroguanosine 5'-triphosphate. GTP + S-Adenosyl-L-methionine + Reduced acceptor <=> (8S)-3',8-Cyclo-7,8-dihydroguanosine 5'-triphosphate + 5'-Deoxyadenosine + L-Methionine + Acceptor (R09394, EC 4.1.99.22). Catalysed by GTP 3',8-cyclase: moaA (H5J24_11695).
(2) (8S)-3',8-Cyclo-7,8-dihydroguanosine 5'-triphosphate => Precursor Z. (8S)-3',8-Cyclo-7,8-dihydroguanosine 5'-triphosphate + H2O <=> Precursor Z + Diphosphate (R11372, EC 4.6.1.17). Catalysed by cyclic pyranopterin monophosphate synthase: moaC (H5J24_11705).
(3) Precursor Z => Molybdopterin. Precursor Z + 2 Thiocarboxy-[sulfur-carrier protein] <=> Molybdopterin + 2 Sulfur-carrier protein (R09395, EC 2.8.1.12). Catalysed by molybdopterin synthase catalytic subunit: H5J24_11750.
(4) Molybdopterin => Adenylated molybdopterin. Reaction R09726. No gene is listed for this step.
(5) Adenylated molybdopterin => Molybdoenzyme molybdenum cofactor. Reaction R09735. No gene is listed for this step.

[Further reactions]
  GTP => 2,5-Diamino-6-(5-phospho-D-ribosylamino)pyrimidin-4(3H)-one. GTP + 4 H2O <=> Formate + 2,5-Diamino-6-(5-phospho-D-ribosylamino)pyrimidin-4(3H)-one + 2 Orthophosphate (R00425, EC 3.5.4.25). Catalysed by GTP cyclohydrolase II: ribA (H5J24_07370), ribA (H5J24_19600); 3,4-dihydroxy 2-butanone 4-phosphate synthase / GTP cyclohydrolase II: ribB (H5J24_02320).
  7,8-Dihydroneopterin 3'-triphosphate => 6-Pyruvoyltetrahydropterin. 7,8-Dihydroneopterin 3'-triphosphate <=> 6-Pyruvoyltetrahydropterin + Triphosphate (R04286, EC 4.2.3.12). Catalysed by 6-pyruvoyltetrahydropterin/6-carboxytetrahydropterin synthase: H5J24_02640.
  7,8-Dihydroneopterin => 7,8-Dihydroxanthopterin. 7,8-Dihydroneopterin + Oxygen <=> 7,8-Dihydroxanthopterin + Formate + Glycolaldehyde (R11037, EC 1.13.11.81). Catalysed by 7,8-dihydroneopterin aldolase/epimerase/oxygenase: folB.
  7,8-Dihydroneopterin <=> 7,8-Dihydromonapterin (R11073, EC 5.1.99.8). Catalysed by 7,8-dihydroneopterin aldolase/epimerase/oxygenase: folB.
  Dihydrofolate <=> Folate. Dihydrofolate + NAD+ <=> Folate + NADH + H+ (R02235, EC 1.5.1.3). Catalysed by dihydrofolate reductase: H5J24_18915.
  Folate => Tetrahydrofolate. Tetrahydrofolate + 2 NAD+ <=> Folate + 2 NADH + 2 H+ (R00937, EC 1.5.1.3). Catalysed by dihydrofolate reductase: H5J24_18915.
  Tetrahydrofolate <=> THF-L-glutamate. ATP + Tetrahydrofolate + L-Glutamate <=> ADP + Orthophosphate + THF-L-glutamate (R00942, EC 6.3.2.17). Catalysed by dihydrofolate synthase / folylpolyglutamate synthase: H5J24_22495.
  Folate => Tetrahydrofolate. Tetrahydrofolate + 2 NADP+ <=> Folate + 2 NADPH + 2 H+ (R00940, EC 1.5.1.3). Catalysed by dihydrofolate reductase: H5J24_18915.
  Dihydrofolate <=> Folate. Dihydrofolate + NADP+ <=> Folate + NADPH + H+ (R02236, EC 1.5.1.3). Catalysed by dihydrofolate reductase: H5J24_18915.
  7,8-Dihydrobiopterin => Tetrahydrobiopterin. Tetrahydrobiopterin + NADP+ <=> 7,8-Dihydrobiopterin + NADPH + H+ (R11765, EC 1.5.1.3). Catalysed by dihydrofolate reductase: H5J24_18915.
  Molybdoenzyme molybdenum cofactor => Guanylyl molybdenum cofactor. Molybdoenzyme molybdenum cofactor + GTP <=> Guanylyl molybdenum cofactor + Diphosphate (R11581, EC 2.7.7.77). Catalysed by molybdenum cofactor guanylyltransferase: H5J24_11710.
  4-Amino-4-deoxychorismate => 4-Aminobenzoate. 4-Amino-4-deoxychorismate <=> 4-Aminobenzoate + Pyruvate (R05553, EC 4.1.3.38). Catalysed by 4-amino-4-deoxychorismate lyase: H5J24_23480.
  THF-polyglutamate <=> THF-polyglutamate. ATP + THF-polyglutamate(n) + L-Glutamate <=> ADP + Orthophosphate + THF-polyglutamate(n+1) (R04241, EC 6.3.2.17). Catalysed by dihydrofolate synthase / folylpolyglutamate synthase: H5J24_22495.
